Gut microbiome atlas model msp_0160: Starch and sucrose metabolism
Organism: [Faecalitalea] sp. UBA637 (metagenomic species pangenome msp_0160)
20 reactions.
The model file names no subsystems; reactions are grouped by the subsystem or pathway that their identifiers have in BiGG, VMH, KEGG or MetaCyc, so a group may be only a fragment of its pathway.

reaction | equation | compartment | EC | gene rule | PMID
rxn00020: beta-D-Glucoside glucohydrolase | H2O + CELB => 2 beta-D-Glucose | cytosol | 3.2.1.21 | - | -
rxn00222: 1,4-beta-D-Glucan glucohydrolase | H2O + CELB => 2 D-Glucose | cytosol | 3.2.1.74, 3.2.1.21 | - | -
rxn08126: Amylomaltase (maltotriose) | Maltose + Amylotriose <=> D-Glucose + Maltotetraose | cytosol | 2.4.1.25 | - | -
rxn08127: Amylomaltase (maltotetraose) | Maltose + Maltotetraose <=> D-Glucose + Maltopentaose | cytosol | 2.4.1.25 | - | -
rxn08128: Amylomaltase (maltopentaose) | Maltose + Maltopentaose <=> D-Glucose + Maltohexaose | cytosol | 2.4.1.25 | - | -
rxn01007: UDP-D-glucuronate carboxy-lyase | H+ + UDPglucuronate <=> CO2 + UDP-xylose | cytosol | 4.1.1.35 | - | -
rxn01008: UDPglucuronate 4-epimerase | UDPglucuronate <=> UDPgalacturonate | cytosol | 5.1.3.6 | - | -
rxn01967: beta-D-Glucose 1-phosphate 1,6-phosphomutase | beta-D-Glucose 1-phosphate <=> beta-D-Glucose 6-phosphate | cytosol | 5.4.2.6 | - | -
rxn05899: Protein-N(pai)-phosphohistidine:sugar N(pai)-phosphotransferase | H+ + Sucrose + Protein N-pros-phosphohistidine => 6-Phosphosucrose + Protein histidine | cytosol | 2.7.1.69 | - | -
rxn02760: Sucrose 6-phosphate fructohydrolase | H2O + 6-Phosphosucrose => D-glucose-6-phosphate + D-Fructose | cytosol | 3.2.1.26 | - | -
rxn06096: 1,4-alpha-D-Glucan:orthophosphate alpha-D-glucosyltransferase | Phosphate + H+ + Starch <=> Glucose-1-phosphate + Amylose | cytosol | 2.4.1.1 | - | -
rxn00695: ATP:alpha-D-glucose-1-phosphate adenyltransferase | ATP + Glucose-1-phosphate <=> PPi + ADPglucose | cytosol | 2.7.7.27 | - | -
rxn06316: Cyclomaltodextrin dextrin-hydrolase (decyclizing) | H2O + Cyclomaltodextrin => Maltodextrin | cytosol | 3.2.1.54 | - | -
rxn06403: D-Glucoside glucohydrolase | H2O + D-Glucoside => D-Glucose + ROH | cytosol | 3.2.1.21 | - | -
rxn11965 | H+ + TRHL + Protein N-pros-phosphohistidine => Trehalose 6-phosphate + Protein histidine | cytosol | 2.7.1.69 | - | -
rxn00606: alpha,alpha-Trehalose-6-phosphate phosphoglucohydrolase | H2O + Trehalose 6-phosphate => D-Glucose + D-glucose-6-phosphate | cytosol | 3.2.1.122, 3.2.1.93 | - | -
rxn06097: 1,4-alpha-D-Glucan maltohydrolase | Starch => 4 D-Glucose + Maltose | cytosol | 3.2.1.2 | - | -
rxn00022: alpha-D-Glucoside glucohydrolase | H2O + Maltose => 2 D-Glucose | cytosol | 3.2.1.20 | - | -
rxn06592: Protein-N(pai)-phosphohistidine:sugar N(pai)-phosphotransferase | H+ + Maltose + Protein N-pros-phosphohistidine => maltose-6-phosphate + Protein histidine | cytosol | 2.7.1.69 | - | -
rxn00607: Maltose-6'-phosphate 6-phosphoglucohydrolase | H2O + maltose-6-phosphate => D-Glucose + D-glucose-6-phosphate | cytosol | 3.2.1.122 | - | -